Organism: Chenopodium quinoa
Source: MapMan bin assignment (MapMan store resource 546)

Genes assigned to this bin (2):
- aur62008830-ra
- aur62025410-ra

MapMan bin: Protein biosynthesis > organelle machinery > mitochondrial ribosome biogenesis > large ribosomal subunit proteome > component uL29m
Identifier: 17.6.1.2.26
Parent bin: Protein biosynthesis > organelle machinery > mitochondrial ribosome biogenesis > large ribosomal subunit proteome
